Clusters of the STRING functional association network
Organism: Oryza nivara

FKBP-type peptidyl-prolyl cis-trans isomerase domain, and Nuclear Receptor transcription pathway: A0A0E0FJV3, A0A0E0FN89, A0A0E0FN98, A0A0E0G1W9, A0A0E0G3Z2, A0A0E0GDC2, A0A0E0GSK4, A0A0E0GVX9, A0A0E0H1F3, A0A0E0H1R2, A0A0E0H4J4, A0A0E0HXN1, A0A0E0IET4, A0A0E0IG06, A0A0E0IG07, A0A0E0IG33, A0A0E0IHJ9, A0A0E0IP11, A0A0E0J6N4
Mixed, incl. Voltage-gated anion channel activity, and BLOC complex: A0A0E0FIS5, A0A0E0FJE9, A0A0E0FN44, A0A0E0FPN5, A0A0E0FRV1, A0A0E0FWG1, A0A0E0G353, A0A0E0G6K4, A0A0E0G7Q2, A0A0E0G891, A0A0E0GCA5, A0A0E0GEC9, A0A0E0GS87, A0A0E0GSA0, A0A0E0GSY7, A0A0E0GTQ8, A0A0E0GZT1, A0A0E0H199, A0A0E0H6G9, A0A0E0H8K5, A0A0E0H8L1, A0A0E0HB59, A0A0E0HE22, A0A0E0HJM5, A0A0E0HK87, A0A0E0I2K5, A0A0E0I9K9, A0A0E0I9Y9, A0A0E0IA87, A0A0E0IDU3, A0A0E0IE17, A0A0E0IJ71, A0A0E0IK70, A0A0E0IMI0, A0A0E0IW33, A0A0E0IX53, A0A0E0IX89, A0A0E0J1V2, A0A0E0J9K4
Mixed, incl. Chloride, and BLOC complex: A0A0E0FN44, A0A0E0FRV1, A0A0E0FWG1, A0A0E0G353, A0A0E0G6K4, A0A0E0G7Q2, A0A0E0G891, A0A0E0GCA5, A0A0E0GEC9, A0A0E0GS87, A0A0E0GSA0, A0A0E0GSY7, A0A0E0GTQ8, A0A0E0GZT1, A0A0E0H199, A0A0E0H6G9, A0A0E0H8K5, A0A0E0H8L1, A0A0E0HJM5, A0A0E0HK87, A0A0E0I2K5, A0A0E0I9K9, A0A0E0I9Y9, A0A0E0IA87, A0A0E0IDU3, A0A0E0IE17, A0A0E0IJ71, A0A0E0IMI0, A0A0E0IX53, A0A0E0IX89, A0A0E0J9K4
Chloride, and Tetrapeptide transporter, OPT1/isp4: A0A0E0FN44, A0A0E0FRV1, A0A0E0FWG1, A0A0E0G891, A0A0E0GCA5, A0A0E0GEC9, A0A0E0GS87, A0A0E0GSA0, A0A0E0GSY7, A0A0E0H199, A0A0E0H6G9, A0A0E0H8K5, A0A0E0H8L1, A0A0E0HJM5, A0A0E0HK87, A0A0E0I2K5, A0A0E0I9Y9, A0A0E0IA87, A0A0E0IDU3
Chloride, and Tetrapeptide transporter, OPT1/isp4: A0A0E0FRV1, A0A0E0FWG1, A0A0E0G891, A0A0E0GCA5, A0A0E0GSA0, A0A0E0H199, A0A0E0H6G9, A0A0E0H8L1, A0A0E0HJM5, A0A0E0HK87, A0A0E0I2K5, A0A0E0IA87
Chloride, and Caspase domain: A0A0E0FRV1, A0A0E0GCA5, A0A0E0GSA0, A0A0E0HJM5, A0A0E0I2K5, A0A0E0IA87
FKBP-type peptidyl-prolyl cis-trans isomerase, and Nuclear Receptor transcription pathway: A0A0E0FJV3, A0A0E0FN89, A0A0E0FN98, A0A0E0G1W9, A0A0E0GSK4, A0A0E0GVX9, A0A0E0H4J4, A0A0E0HXN1, A0A0E0IG06, A0A0E0IG07, A0A0E0IG33, A0A0E0IHJ9, A0A0E0IP11
FKBP-type peptidyl-prolyl cis-trans isomerase, and Nuclear Receptor transcription pathway: A0A0E0FN98, A0A0E0GVX9, A0A0E0HXN1, A0A0E0IG06, A0A0E0IG33, A0A0E0IHJ9, A0A0E0IP11
BLOC complex, and Solute:sodium symporter activity: A0A0E0G353, A0A0E0G6K4, A0A0E0G7Q2, A0A0E0GTQ8, A0A0E0GZT1, A0A0E0I9K9, A0A0E0IJ71, A0A0E0IX53, A0A0E0IX89, A0A0E0J9K4
BLOC complex: A0A0E0G353, A0A0E0GTQ8, A0A0E0I9K9, A0A0E0IX53, A0A0E0IX89
Voltage-dependent anion channel, and Alternative NADH dehydrogenase: A0A0E0FIS5, A0A0E0FPN5, A0A0E0HE22, A0A0E0IK70, A0A0E0IW33, A0A0E0J1V2
Mixed, incl. Ammonium transporter, and ELMO domain: A0A0E0FVB4, A0A0E0FVB5, A0A0E0FZ56, A0A0E0G880, A0A0E0GAI3, A0A0E0GI76, A0A0E0GJC7, A0A0E0GLR0, A0A0E0GS24, A0A0E0GTR8, A0A0E0GW60, A0A0E0GWY2, A0A0E0H317, A0A0E0H3T9, A0A0E0H4V4, A0A0E0H848, A0A0E0H8C5, A0A0E0H911, A0A0E0HFS7, A0A0E0HWQ7, A0A0E0IKI9, A0A0E0IKJ1, A0A0E0IWB2, A0A0E0IYY8, A0A0E0J016, A0A0E0J5R6, A0A0E0J914
Ammonium transporter, and Pam16: A0A0E0FVB4, A0A0E0FVB5, A0A0E0FZ56, A0A0E0GI76, A0A0E0GJC7, A0A0E0GS24, A0A0E0GTR8, A0A0E0GW60, A0A0E0H317, A0A0E0H911, A0A0E0HFS7, A0A0E0IKI9, A0A0E0IKJ1, A0A0E0IWB2, A0A0E0J016, A0A0E0J5R6
Ammonium transporter: A0A0E0FVB5, A0A0E0GTR8, A0A0E0GW60, A0A0E0H317, A0A0E0H911, A0A0E0HFS7, A0A0E0IKI9, A0A0E0IKJ1, A0A0E0IWB2, A0A0E0J5R6
Ammonium homeostasis, and Nitrogen regulatory PII-like, alpha/beta: A0A0E0GTR8, A0A0E0H317, A0A0E0H911, A0A0E0IKI9, A0A0E0IKJ1
ELMO domain, and Post-chaperonin tubulin folding pathway: A0A0E0G880, A0A0E0GAI3, A0A0E0GLR0, A0A0E0GWY2, A0A0E0H3T9, A0A0E0H4V4, A0A0E0H848, A0A0E0H8C5, A0A0E0HWQ7, A0A0E0IYY8, A0A0E0J914
Post-chaperonin tubulin folding pathway, and CAP Gly-rich domain: A0A0E0G880, A0A0E0H4V4, A0A0E0H848, A0A0E0H8C5, A0A0E0J914
Mixed, incl. Sulfation, and Lipid droplet formation: A0A0E0FKW6, A0A0E0FLP1, A0A0E0FVK0, A0A0E0G495, A0A0E0G5T7, A0A0E0G9S8, A0A0E0GF28, A0A0E0GF83, A0A0E0GMR6, A0A0E0GN28, A0A0E0GS78, A0A0E0GUP1, A0A0E0GZI6, A0A0E0H7M4, A0A0E0HBL8, A0A0E0HBN5, A0A0E0HBW0, A0A0E0HN99, NIV_1, A0A0E0HWI5, A0A0E0HWW5, A0A0E0I3G8, A0A0E0I4A0, A0A0E0I8Z0, A0A0E0I8Z1, A0A0E0I9L3, A0A0E0I9P7, A0A0E0I9X8, A0A0E0ICH6, A0A0E0IEI6, A0A0E0IEI7, A0A0E0IGD8, A0A0E0IH04, A0A0E0IK26, A0A0E0ILX6, A0A0E0IMU4, A0A0E0ING1, A0A0E0J1L0, A0A0E0J3F3, A0A0E0J6Q4, A0A0E0J8A5, A0A0E0JBK5, A0A0E0JBS1
Mixed, incl. Sulfation, and Lipid droplet formation: A0A0E0FKW6, A0A0E0FLP1, A0A0E0FVK0, A0A0E0G495, A0A0E0G5T7, A0A0E0G9S8, A0A0E0GF28, A0A0E0GF83, A0A0E0GMR6, A0A0E0GN28, A0A0E0GS78, A0A0E0GUP1, A0A0E0GZI6, A0A0E0H7M4, A0A0E0HBL8, A0A0E0HBN5, A0A0E0HBW0, A0A0E0HN99, NIV_1, A0A0E0HWI5, A0A0E0HWW5, A0A0E0I4A0, A0A0E0I8Z0, A0A0E0I8Z1, A0A0E0I9L3, A0A0E0I9X8, A0A0E0ICH6, A0A0E0IEI6, A0A0E0IGD8, A0A0E0IH04, A0A0E0IK26, A0A0E0ILX6, A0A0E0IMU4, A0A0E0J1L0, A0A0E0J3F3, A0A0E0J6Q4, A0A0E0J8A5, A0A0E0JBS1
Mixed, incl. Sulfation, and Lipid droplet formation: A0A0E0FVK0, A0A0E0G495, A0A0E0G5T7, A0A0E0G9S8, A0A0E0GF28, A0A0E0GF83, A0A0E0GMR6, A0A0E0GN28, A0A0E0GS78, A0A0E0GUP1, A0A0E0H7M4, A0A0E0HBL8, A0A0E0HBN5, A0A0E0HBW0, A0A0E0HN99, NIV_1, A0A0E0HWI5, A0A0E0HWW5, A0A0E0I4A0, A0A0E0I8Z1, A0A0E0I9L3, A0A0E0I9X8, A0A0E0ICH6, A0A0E0IEI6, A0A0E0IGD8, A0A0E0IH04, A0A0E0IK26, A0A0E0ILX6, A0A0E0IMU4, A0A0E0J1L0, A0A0E0J3F3, A0A0E0J6Q4, A0A0E0J8A5
Mixed, incl. Lipid droplet formation, and Sulfation: A0A0E0FVK0, A0A0E0G495, A0A0E0G5T7, A0A0E0G9S8, A0A0E0GF28, A0A0E0GF83, A0A0E0GMR6, A0A0E0GN28, A0A0E0GS78, A0A0E0GUP1, A0A0E0H7M4, A0A0E0HBL8, A0A0E0HBN5, A0A0E0HBW0, A0A0E0HN99, NIV_1, A0A0E0HWI5, A0A0E0HWW5, A0A0E0I9L3, A0A0E0ICH6, A0A0E0IEI6, A0A0E0IGD8, A0A0E0IK26, A0A0E0ILX6, A0A0E0IMU4, A0A0E0J1L0, A0A0E0J6Q4, A0A0E0J8A5
Mixed, incl. Lipid droplet formation, and Lipocalin Blc-like: A0A0E0FVK0, A0A0E0G495, A0A0E0G5T7, A0A0E0G9S8, A0A0E0GF28, A0A0E0GF83, A0A0E0GMR6, A0A0E0GN28, A0A0E0GUP1, A0A0E0HBL8, A0A0E0HBN5, A0A0E0HBW0, A0A0E0HN99, NIV_1, A0A0E0HWI5, A0A0E0HWW5, A0A0E0ICH6, A0A0E0IGD8, A0A0E0IK26, A0A0E0ILX6, A0A0E0IMU4, A0A0E0J6Q4, A0A0E0J8A5
Mixed, incl. Lipid droplet formation, and Sulfiredoxin activity: A0A0E0FVK0, A0A0E0G495, A0A0E0GF28, A0A0E0GF83, A0A0E0HBN5, A0A0E0HBW0, A0A0E0IK26, A0A0E0J6Q4
Mixed, incl. Fasciclin-like arabinogalactan protein 15/16/17/18, and Outer envelope membrane protein 7-like: A0A0E0GMR6, A0A0E0GUP1, A0A0E0HBL8, A0A0E0HN99, NIV_1, A0A0E0HWI5, A0A0E0HWW5
Plant calmodulin-binding domain, and GOLD domain superfamily: A0A0E0GIV3, A0A0E0HCA9, A0A0E0HGU4, A0A0E0JAV0, A0A0E0JBH3
Mixed, incl. Purine nucleotide-sugar transmembrane transport, and VID27 C-terminal WD40-like domain: A0A0E0FFF7, A0A0E0FNU5, A0A0E0G1D7, A0A0E0G2G8, A0A0E0G595, A0A0E0GA66, A0A0E0GDW1, A0A0E0GIZ9, A0A0E0GKY4, A0A0E0GQ69, A0A0E0GRQ4, A0A0E0GSJ2, A0A0E0H847, A0A0E0HA67, A0A0E0HAF5, A0A0E0HAK6, A0A0E0HY53, A0A0E0I6B6, A0A0E0I7T5, A0A0E0I9B3, A0A0E0J3N4
Mixed, incl. VID27 C-terminal WD40-like domain, and Mitochondria-nucleus signaling pathway: A0A0E0FNU5, A0A0E0G2G8, A0A0E0G595, A0A0E0GDW1, A0A0E0GSJ2, A0A0E0HAF5, A0A0E0HAK6, A0A0E0J3N4
Mixed, incl. Purine nucleotide-sugar transmembrane transport, and UDP-glucose transmembrane transporter activity: A0A0E0FFF7, A0A0E0G1D7, A0A0E0GIZ9, A0A0E0GKY4, A0A0E0GQ69, A0A0E0GRQ4, A0A0E0H847, A0A0E0HA67, A0A0E0I6B6, A0A0E0I7T5
GDP-fucose transmembrane transport, and UDP-glucose transmembrane transporter activity: A0A0E0G1D7, A0A0E0GIZ9, A0A0E0GKY4, A0A0E0I6B6, A0A0E0I7T5
Mixed, incl. tRNA uridine(34) hydroxylase, and Histone demethylation: A0A0E0FFR1, A0A0E0FVI1, A0A0E0FY06, A0A0E0G470, A0A0E0G5D3, A0A0E0GDI1, A0A0E0GE06, A0A0E0GLL6, A0A0E0GMP2, A0A0E0GWB6, A0A0E0H4E6, A0A0E0H6Y5, A0A0E0HCL5, A0A0E0HCP0, A0A0E0HD03, A0A0E0HFE9, A0A0E0HGS6, A0A0E0HLU9, A0A0E0IDE5, A0A0E0IE88, A0A0E0IHC4, A0A0E0IJV1, A0A0E0IKY3, A0A0E0INT8, A0A0E0J3G5, A0A0E0J796
Mixed, incl. Ubiquitin carboxyl-terminal hydrolase, and Transport and Golgi organisation protein 2: A0A0E0FFR1, A0A0E0FVI1, A0A0E0G470, A0A0E0G5D3, A0A0E0GDI1, A0A0E0GE06, A0A0E0GLL6, A0A0E0H4E6, A0A0E0HD03, A0A0E0HFE9, A0A0E0HGS6, A0A0E0HLU9, A0A0E0IDE5, A0A0E0IJV1, A0A0E0IKY3, A0A0E0INT8
Ubiquitin carboxyl-terminal hydrolase, and Cation efflux protein, cytoplasmic domain: A0A0E0FFR1, A0A0E0FVI1, A0A0E0G470, A0A0E0GDI1, A0A0E0GE06, A0A0E0GLL6, A0A0E0HD03, A0A0E0HGS6, A0A0E0HLU9, A0A0E0IDE5, A0A0E0IKY3
Mixed, incl. Cation efflux protein, cytoplasmic domain, and Transcription factor EnY2 superfamily: A0A0E0FVI1, A0A0E0GDI1, A0A0E0GE06, A0A0E0HGS6, A0A0E0HLU9, A0A0E0IDE5
Transport and Golgi organisation protein 2, and cGMP metabolic process: A0A0E0G5D3, A0A0E0H4E6, A0A0E0HFE9, A0A0E0IJV1, A0A0E0INT8
tRNA uridine(34) hydroxylase, and Histone arginine methylation: A0A0E0FY06, A0A0E0GMP2, A0A0E0HCL5, A0A0E0HCP0, A0A0E0IHC4, A0A0E0J3G5
Mixed, incl. NPR1/NH1-interacting protein, and Cytidine to uridine editing: A0A0E0FFR8, A0A0E0FQ76, A0A0E0FVE8, A0A0E0GKP3, A0A0E0GLD9, A0A0E0GTF8, A0A0E0GXX9, A0A0E0H507, A0A0E0H530, A0A0E0HDG7, A0A0E0HPZ6, A0A0E0HQ03, A0A0E0HQD2, A0A0E0HQD4, A0A0E0I904, A0A0E0I911, A0A0E0IMY1, A0A0E0IPA2, A0A0E0IWX8, A0A0E0IX40, A0A0E0JA06, A0A0E0JC00
Mixed, incl. Cytidine to uridine editing, and Plant zinc cluster domain: A0A0E0FQ76, A0A0E0GLD9, A0A0E0GTF8, A0A0E0GXX9, A0A0E0HPZ6, A0A0E0HQ03, A0A0E0HQD2, A0A0E0HQD4, A0A0E0I911, A0A0E0IMY1, A0A0E0IPA2, A0A0E0IX40, A0A0E0JA06, A0A0E0JC00
Plant zinc cluster domain, and Cytidine to uridine editing: A0A0E0FQ76, A0A0E0GLD9, A0A0E0HPZ6, A0A0E0HQ03, A0A0E0JC00
Mixed, incl. Exonucleolytic catabolism of deadenylated mRNA, and F-box domain: A0A0E0GXX9, A0A0E0HQD2, A0A0E0IMY1, A0A0E0IPA2, A0A0E0IX40
Receptor-like cytosolic serine/threonine-protein kinase RBK1/2/STUNTED, and FKBP-type peptidyl-prolyl cis-trans isomerase: A0A0E0FNB6, A0A0E0G6R8, A0A0E0GW75, A0A0E0GZH2, A0A0E0HSP3, A0A0E0J7J4
